Organism: Arabidopsis thaliana
Source: MapMan bin assignment (PLAZA 5.0)

Genes assigned to this bin (4):
NPY5, NPY2, ENP, NPY3

MapMan bin: Protein homeostasis > ubiquitin-proteasome system > ubiquitin-fold protein conjugation > Cullin-based ubiquitylation complexes > CUL3-BTB E3 ubiquitin ligase complexes > BTB/POZ substrate adaptor activities > substrate adaptor (NPY)
Identifier: 19.2.2.8.2.2.8
Parent bin: Protein homeostasis > ubiquitin-proteasome system > ubiquitin-fold protein conjugation > Cullin-based ubiquitylation complexes > CUL3-BTB E3 ubiquitin ligase complexes > BTB/POZ substrate adaptor activities
